# Nucleotide metabolism > purines > ribonucleotide (RN) anabolism > phosphoribosyldiphosphate 5-amidotransferase

Organism: Ostreococcus lucimarinus
Source: MapMan bin assignment (Mercator4 X4, Ensembl Plants 39)

Genes assigned to this bin (1):
- OSTLU_19754 (predicted protein)

Identifier: 6.1.1.1
Parent bin: Nucleotide metabolism > purines > ribonucleotide (RN) anabolism
